Protein glycosylation in Blastococcus saxobsidens DD2

Class: Protein modification. Proteins placed by automatic annotation (unreviewed entries).

Other members. Genes: BLASA_0746 (H6RRQ6), BLASA_4847 (H6RTD3)
